# Alanine, aspartate and glutamate metabolism - Arthrobacter gengyunqii
KEGG pathway ageg00250
Organism: Arthrobacter gengyunqii (Prokaryotes > Bacteria > Actinomycetota > Arthrobacter)
Projected from a reference pathway through KEGG orthologs, so not all of it need apply to this organism.
Class: Metabolism > Amino acid metabolism

GABA (gamma-Aminobutyrate) shunt (module M00027, complete in this genome):
Step 1: L-Glutamate => 4-Aminobutanoate. L-Glutamate <=> 4-Aminobutanoate + CO2 (R00261, EC 4.1.1.15). Catalysed by glutamate decarboxylase: MUG94_09305.
Step 2: 4-Aminobutanoate <=> Succinate semialdehyde. 4-Aminobutanoate + 2-Oxoglutarate <=> Succinate semialdehyde + L-Glutamate (R01648, EC 2.6.1.19). Catalysed by 4-aminobutyrate aminotransferase / (S)-3-amino-2-methylpropionate transaminase / 5-aminovalerate transaminase: gabT (MUG94_14330).
Step 3: Succinate semialdehyde => Succinate. Succinate semialdehyde + NAD+ + H2O <=> Succinate + NADH + H+ (R00713, EC 1.2.1.16). Catalysed by succinate-semialdehyde dehydrogenase / glutarate-semialdehyde dehydrogenase: MUG94_04770, MUG94_15840. Alternatively: Succinate semialdehyde + NADP+ + H2O <=> Succinate + NADPH + H+ (R00714, EC 1.2.1.16, 1.2.1.79). Catalysed by succinate-semialdehyde dehydrogenase / glutarate-semialdehyde dehydrogenase: MUG94_04770, MUG94_15840.

Further reactions:
L-Glutamate <=> Ammonia + 2-Oxoglutarate. L-Glutamate + NAD+ + H2O <=> 2-Oxoglutarate + Ammonia + NADH + H+ (R00243, EC 1.4.1.2). Catalysed by glutamate dehydrogenase: MUG94_12605.
L-Glutamate <=> Ammonia + 2-Oxoglutarate. L-Glutamate + NADP+ + H2O <=> 2-Oxoglutarate + Ammonia + NADPH + H+ (R00248, EC 1.4.1.13, 1.4.1.4). Catalysed by glutamate dehydrogenase (NADP+): gdhA (MUG94_14850); glutamate synthase (NADPH) large chain: gltB (MUG94_07540); glutamate synthase (NADPH) small chain: MUG94_07545.
L-Glutamine + 2-Oxoglutarate => L-Glutamate. 2 L-Glutamate + NADP+ <=> L-Glutamine + 2-Oxoglutarate + NADPH + H+ (R00114, EC 1.4.1.13). Catalysed by glutamate synthase (NADPH) large chain: gltB; glutamate synthase (NADPH) small chain: MUG94_07545.
L-Glutamate => L-Glutamine. ATP + L-Glutamate + Ammonia <=> ADP + Orthophosphate + L-Glutamine (R00253, EC 6.3.1.2). Catalysed by glutamine synthetase: MUG94_04160, glnA (MUG94_06575), glnA (MUG94_06605).
L-Glutamine => Ammonia + L-Glutamate. L-Glutamine + H2O <=> L-Glutamate + Ammonia (R00256, EC 3.5.1.2, 6.3.5.5). Catalysed by glutaminase: glsA (MUG94_03970), glsA (MUG94_09315); carbamoyl-phosphate synthase large subunit: carB (MUG94_09905); carbamoyl-phosphate synthase small subunit: carA (MUG94_09910); phosphoribosylformylglycinamidine synthase subunit PurQ / glutaminase: purQ (MUG94_00965).
L-Glutamine => Carbamoyl phosphate. 2 ATP + L-Glutamine + HCO3- + H2O <=> 2 ADP + Orthophosphate + L-Glutamate + Carbamoyl phosphate (R00575, EC 6.3.5.5). Catalysed by carbamoyl-phosphate synthase large subunit: carB; carbamoyl-phosphate synthase small subunit: carA.
L-Glutamine => D-Glucosamine 6-phosphate. L-Glutamine + D-Fructose 6-phosphate <=> L-Glutamate + D-Glucosamine 6-phosphate (R00768, EC 2.6.1.16). Catalysed by glutamine---fructose-6-phosphate transaminase (isomerizing): glmS (MUG94_13595).
L-Glutamine => 5-Phosphoribosylamine. 5-Phosphoribosylamine + Diphosphate + L-Glutamate <=> L-Glutamine + 5-Phospho-alpha-D-ribose 1-diphosphate + H2O (R01072, EC 2.4.2.14). Catalysed by amidophosphoribosyltransferase: purF (MUG94_15120).
(S)-1-Pyrroline-5-carboxylate <=> L-Glutamate. (S)-1-Pyrroline-5-carboxylate + NAD+ + 2 H2O <=> L-Glutamate + NADH + H+ (R00707, EC 1.2.1.88). Catalysed by RHH-type transcriptional regulator, proline utilization regulon repressor / proline dehydrogenase / delta 1-pyrroline-5-carboxylate dehydrogenase: MUG94_15755.
(S)-1-Pyrroline-5-carboxylate <=> L-Glutamate. (S)-1-Pyrroline-5-carboxylate + NADP+ + 2 H2O <=> L-Glutamate + NADPH + H+ (R00708, EC 1.2.1.88). Catalysed by RHH-type transcriptional regulator, proline utilization regulon repressor / proline dehydrogenase / delta 1-pyrroline-5-carboxylate dehydrogenase: MUG94_15755.
L-Alanine <=> Pyruvate. L-Alanine + 2-Oxoglutarate <=> Pyruvate + L-Glutamate (R00258, EC 2.6.1.2). Catalysed by alanine-synthesizing transaminase: MUG94_13335.
Pyruvate => L-Alanine. L-Alanine + NAD+ + H2O <=> Pyruvate + Ammonia + NADH + H+ (R00396, EC 1.4.1.1). Catalysed by alanine dehydrogenase: ald (MUG94_16460).
L-Aspartate <=> Oxaloacetate. L-Aspartate + 2-Oxoglutarate <=> Oxaloacetate + L-Glutamate (R00355, EC 2.6.1.1). Catalysed by aspartate aminotransferase: MUG94_05715, MUG94_13905.
L-Aspartate => L-Alanine. L-Aspartate <=> L-Alanine + CO2 (R00397, EC 4.1.1.12). Catalysed by aspartate 4-decarboxylase: MUG94_08410.
L-Asparagine => L-Aspartate. L-Asparagine + H2O <=> L-Aspartate + Ammonia (R00485, EC 3.5.1.1). Catalysed by L-asparaginase: MUG94_02745.
L-Aspartate => N6-(1,2-Dicarboxyethyl)-AMP. GTP + IMP + L-Aspartate <=> GDP + Orthophosphate + N6-(1,2-Dicarboxyethyl)-AMP (R01135, EC 6.3.4.4). Catalysed by adenylosuccinate synthase: MUG94_00850.
N6-(1,2-Dicarboxyethyl)-AMP => Fumarate. N6-(1,2-Dicarboxyethyl)-AMP <=> Fumarate + AMP (R01083, EC 4.3.2.2). Catalysed by adenylosuccinate lyase: purB (MUG94_16550).
L-Aspartate => N-Carbamoyl-L-aspartate. Carbamoyl phosphate + L-Aspartate <=> Orthophosphate + N-Carbamoyl-L-aspartate (R01397, EC 2.1.3.2). Catalysed by aspartate carbamoyltransferase catalytic subunit: MUG94_09925.
L-Aspartate => N-(L-Arginino)succinate. ATP + L-Citrulline + L-Aspartate <=> AMP + Diphosphate + N-(L-Arginino)succinate (R01954, EC 6.3.4.5). Catalysed by argininosuccinate synthase: MUG94_06095.
N-(L-Arginino)succinate => Fumarate. N-(L-Arginino)succinate <=> Fumarate + L-Arginine (R01086, EC 4.3.2.1). Catalysed by argininosuccinate lyase: argH (MUG94_06100).

Modules complete in this genome:
GABA (gamma-Aminobutyrate) shunt (M00027)
